Nitrate reduction (denitrification) in Arenibacter echinorum

Class: Nitrogen metabolism. Proteins placed by automatic annotation (unreviewed entries).

Sub-pathway: dinitrogen from nitrate
Step 2 of 4: nitrite reductase (NO-forming) (EC 1.7.2.1). Genes: LV92_02507 (A0A327RCH3)
  nitric oxide + Fe(III)-[cytochrome c] + H2O = Fe(II)-[cytochrome c] + nitrite + 2 H(+) [RHEA:15233]
